MapMan bin: Cell division > meiotic recombination > meiotic crossover > class II interference-insensitive crossover pathway > MUS81-independent pathway > endonuclease (FAN1)
Species: Physcomitrium patens
Database: MapMan bin assignment (MapMan store resource 542)
Identifier: 13.3.5.2.2.1
Parent bin: Cell division > meiotic recombination > meiotic crossover > class II interference-insensitive crossover pathway > MUS81-independent pathway

Genes assigned to this bin (1):
- pp3c5_2670v3.1
